# Integrated stress response (ISR) signaling pathway - Blautia producta DSM 935
KEGG pathway bcoc04156
Organism: Blautia producta DSM 935 (Prokaryotes > Bacteria > Clostridia > Blautia)
Projected from a reference pathway through KEGG orthologs, so not all of it need apply to this organism.
Class: Cellular Processes > Cell growth and death

Genes
* dnaK (BLCOC_11440): molecular chaperone DnaK [K04043]
* groL (BLCOC_11820): chaperonin GroEL [K04077; EC 5.6.1.7]
* htpG (BLCOC_23960): molecular chaperone HtpG [K04079]
